Organism: Cucurbita moschata. Proteins placed by automatic annotation (unreviewed entries).

Sub-pathway: AMP from IMP
Step 1 of 2: adenylosuccinate synthase (EC 6.3.4.4). Genes: LOC111432453 (A0A6J1EB67), LOC111435468 (A0A6J1ELC2)
  IMP + L-aspartate + GTP = N(6)-(1,2-dicarboxyethyl)-AMP + GDP + phosphate + 2 H(+) [RHEA:15753]
Step 2 of 2: adenylosuccinate lyase (EC 4.3.2.2). Genes: LOC111447503 (A0A6J1FUY1)
  N(6)-(1,2-dicarboxyethyl)-AMP = fumarate + AMP [RHEA:16853]
  (2S)-2-[5-amino-1-(5-phospho-beta-D-ribosyl)imidazole-4-carboxamido]succinate = 5-amino-1-(5-phospho-beta-D-ribosyl)imidazole-4-carboxamide + fumarate [RHEA:23920]
Step 2 of 2: adenylosuccinate lyase (EC 4.3.2.2). Genes: LOC111458510 (A0A6J1GY13)
  (2S)-2-[5-amino-1-(5-phospho-beta-D-ribosyl)imidazole-4-carboxamido]succinate = 5-amino-1-(5-phospho-beta-D-ribosyl)imidazole-4-carboxamide + fumarate [RHEA:23920]
  N(6)-(1,2-dicarboxyethyl)-AMP = fumarate + AMP [RHEA:16853]

Pathway: AMP biosynthesis via de novo pathway (purine metabolism) in Cucurbita moschata.
